EMBL GEMs Erwinia persicina NBRC 102418: genome-scale metabolic model of Erwinia persicina NBRC 102418
Built automatically with CarveMe from the RefSeq genome (Machado et al. 2018, PMID 30192979).

The model has 2572 reactions, 1656 metabolites and 1380 genes. Metabolites by compartment: cytosol 937, periplasm 406, extracellular space 313.
The model file names no subsystems; reactions are grouped by the subsystem or pathway that their identifiers have in BiGG, VMH, KEGG or MetaCyc, so a group may be only a fragment of its pathway.

Subsystems (reactions, genes):
- Exchange and demand reactions: 310, 0
- Transport, Inner Membrane: 279, 217
- Transport, Outer Membrane Porin: 256, 14
- Glycerophospholipid metabolism: 225, 27
- Cofactor and Prosthetic Group Biosynthesis: 176, 171
- Alternate Carbon Metabolism: 147, 139
- Nucleotide Salvage Pathway: 141, 101
- Cell Envelope Biosynthesis: 120, 62
- Transport: 103, 170
- Inorganic Ion Transport and Metabolism: 64, 74
- Lipopolysaccharide Biosynthesis / Recycling: 61, 48
- Membrane Lipid Metabolism: 58, 36
- Transport, extracellular: 56, 46
- Oxidative Phosphorylation: 46, 62
- Transport, Outer Membrane: 42, 26
- Arginine and proline metabolism: 41, 44
- Murein Recycling: 34, 32
- Purine and Pyrimidine Biosynthesis: 25, 25
- Glycolysis / Gluconeogenesis: 25, 39
- Tyrosine, Tryptophan, and Phenylalanine Metabolism: 21, 29
- Valine, leucine, and isoleucine metabolism: 16, 20
- Methionine Metabolism: 16, 18
- Histidine metabolism: 15, 15
- Citric Acid Cycle: 14, 23
- Threonine and Lysine Metabolism: 14, 21
- Pyruvate metabolism: 13, 19
- Cysteine Metabolism: 13, 32
- Reactions with no subsystem: 13, 16
- Murein Biosynthesis: 12, 11
- Nitrogen metabolism: 11, 7
- Glycine and Serine Metabolism: 11, 17
- Pentose phosphate pathway: 11, 15
- Folate Metabolism: 10, 12
- Carbohydrates and related molecules: 9, 5
- 4 hydroxyphenylacetate catabolism: 8, 12
- Alanine and Aspartate Metabolism: 8, 14
- Anaplerotic Reactions: 8, 10
- Aromatic Compounds Degradation, B Ketoadipate pathway: 6, 7
- Methylglyoxal Metabolism: 6, 12
- Lysine metabolism: 6, 7
- Fatty acid activation: 5, 2
- Glutamate metabolism: 5, 8
- Butanoate metabolism: 4, 7
- Sulfur metabolism: 4, 4
- Putative Transporters: 4, 3
- Phosphate and sulfur: 4, 2
- NAD Metabolism: 4, 2
- Aromatic Acid Breakdown: 3, 11
- Fatty Acid Degradation: 3, 5
- Glycerolipid metabolism: 3, 6
- ATP-driven transport: 3, 13
- Fatty Acid Metabolism: 3, 4
- Fructose and mannose metabolism: 3, 3
- Glyoxylate and dicarboxylate metabolism: 3, 4
- Glycine, serine, alanine, and threonine metabolism: 3, 3
- Glyoxylate Metabolism: 3, 4
- PHAs Metabolism: 2, 1
- Alternate Carbon and Nitrogen source, Amines and Polyamines Metabolism: 2, 2
- Aromatic Compounds Degradation, Toluene Pathway: 2, 1
- Other Amino Acid Metabolism: 2, 3
- Transport, ABC system: 2, 9
- Nucleotides: 2, 1
- Nucleotide Metabolism: 2, 2
- Energy Metabolism: 2, 0
- Central Metabolism: 2, 5
- Tyrosine metabolism: 2, 3
- Oxidoreduction of electron transfer metabolites: 2, 14
- Biomass and maintenance functions: 2, 4
- Respiration: 2, 2
- Aromatic Compound degradation: 2, 1
- Benzoate degradation: 1, 2
- Urea cycle and metabolism of amino groups: 1, 1
- Carbohydrate Metabolism: 1, 1
- Vitamins and Cofactor Biosynthesis: 1, 1
- Redox Metabolism: 1, 2
- ARG transport: 1, 1
- Glycine, serine and threonine metabolism: 1, 1
- Cellulose Metabolism: 1, 0
- Methane metabolism: 1, 2
- Iron uptake and metabolism: 1, 3
- Membrane bioenergetics: 1, 1
- Glycolysis: 1, 2
- Calvin cycle/Pentose phosphate pathway: 1, 1
- Purine metabolism: 1, 1
- Glutathione metabolism: 1, 2
- Polyprenyl Metabolism: 1, 1
- Inositol phosphate metabolism: 1, 0
- Inositol Metabolism: 1, 1
- Other: 1, 0
- Pyrimidine metabolism: 1, 1
- Nitrite metabolism: 1, 1
- ORN transport: 1, 4
- Amino Acid Metabolism: 1, 1
- Photorespiration/Glyoxylate Degredation: 1, 1
- Vitamin B6 metabolism: 1, 1
- Raffinose Metabolism: 1, 2
- Alternate Carbon source: 1, 1
- Pentose and glucuronate interconversions: 1, 1
- PEP-dependent transporter: 1, 5
- Secondary transporters: 1, 1
- Amino acids and related molecules: 1, 0
- Lipopolysaccharide biosynthesis: 1, 1
- Cofactor and Prosthetic Group Metabolism: 1, 4
- Thiamine metabolism: 1, 1
- Starch and sucrose metabolism: 1, 1
- Tryptophan metabolism: 1, 5
- Nucleotides and nucleic acids: 1, 4

Biomass reaction Biomass reaction: 0.000215957 10-Formyltetrahydrofolate + 0.497466 L-Alanine + 0.000215957 S-Adenosyl-L-methionine + 0.286451 L-Arginine + 0.233442 L-Asparagine + 0.233442 L-Aspartate + 52.4155 ATP + 0.00504062 Calcium + 0.00504062 Chloride + 0.000557809 Coenzyme A + 9.68419e-05 Co2+ + 0.129292 CTP + 0.000686609 Cu2+ + 0.0886878 L-Cysteine + 0.0253397 DATP + 0.0261638 DCTP + 0.0261638 DGTP + 0.0253397 DTTP + 0.000215957 Flavin adenine dinucleotide oxidized + 0.00650293 Fe2+ + 0.00756142 Fe3+ + 0.254849 L-Glutamine + 0.254849 L-Glutamate + 0.59329 Glycine + 0.208303 GTP + 47.0666 H2O + 0.0917461 L-Histidine + 0.281354 L-Isoleucine + 0.189029 Potassium + 0.436303 L-Leucine + 0.332324 L-Lysine + 0.148832 L-Methionine + 0.00840103 Magnesium + 0.000215957 5,10-Methylenetetrahydrofolate + 0.000669178 Mn2+ + 9.68419e-05 Menaquinol 8 + 0.00177318 Nicotinamide adenine dinucleotide + 0.000432883 Nicotinamide adenine dinucleotide phosphate + 0.179414 L-Phenylalanine + 0.214074 L-Proline + 0.000215957 Pyridoxal 5'-phosphate + 0.000215957 Riboflavin + 0.208977 L-Serine + 0.004201 Sulfate + 0.000215957 5,6,7,8-Tetrahydrofolate + 0.000215957 Thiamine diphosphate + 0.245675 L-Threonine + 0.0550478 L-Tryptophan + 0.133541 L-Tyrosine + 0.0968419 Undecaprenyl-diphospho-N-acetylmuramoyl-(N-acetylglucosamine)-L-ala-D-glu-meso-2,6-diaminopimeloyl-D-ala-D-ala + 0.139553 UTP + 0.409798 L-Valine + 0.000330231 Zinc => 52.2462 ADP + 52.2462 H+ + 52.242 Phosphate + 0.749462 Diphosphate